Anaplerotic Reactions in Sphingopyxis fribergensis Kp5 2
Subsystem of EMBL GEMs Sphingopyxis fribergensis Kp5 2, a genome-scale metabolic model of Sphingopyxis fribergensis Kp5 2. It holds 7 reactions and 8 genes.
The model file names no subsystems; reactions are grouped by the subsystem or pathway that their identifiers have in BiGG, VMH, KEGG or MetaCyc, so a group may be only a fragment of its pathway.

1. Isocitrate lyase (ICL), EC 4.1.3.1
   Isocitrate -> Glyoxylate + Succinate  (cytosol)
   Genes: WP_039580186.1

2. Malate synthase (MALS), EC 2.3.3.9
   Acetyl-CoA + Glyoxylate + H2O -> CoA + H+ + L-Malate  (cytosol)
   Genes: WP_039576027.1

3. Malic enzyme (NADP) (ME2), EC 1.1.1.40
   L-Malate + NADP+ -> CO2 + NADPH + Pyruvate  (cytosol)
   Genes: WP_039578328.1

4. Inorganic diphosphatase (PPA), EC 3.6.1.1
   H2O + Diphosphate -> H+ + 2 Phosphate  (cytosol)
   Genes: WP_039570537.1 or WP_039579048.1 or WP_039579895.1

5. Inorganic triphosphatase (PPA2), EC 3.6.1.25
   H2O + Inorganic triphosphate -> H+ + Phosphate + Diphosphate  (cytosol)
   Genes: WP_039579048.1 or WP_039579895.1

6. Phosphoenolpyruvate carboxylase (PPC), EC 4.1.1.31
   CO2 + H2O + Phosphoenolpyruvate -> H+ + Oxaloacetate + Phosphate  (cytosol)
   Genes: WP_039577558.1

7. Phosphoenolpyruvate carboxykinase (PPCK), EC 4.1.1.49
   ATP + Oxaloacetate -> ADP + CO2 + Phosphoenolpyruvate  (cytosol)
   Genes: WP_039581602.1